MapMan bin: Vesicle trafficking > ER export trafficking > vesicle tethering > TRAPP-I tethering complex > component TRAPPC4/TRS23
Species: Punica granatum
Database: MapMan bin assignment (PLAZA 5.0)
Identifier: 22.1.3.1.4
Parent bin: Vesicle trafficking > ER export trafficking > vesicle tethering > TRAPP-I tethering complex

Genes assigned to this bin (2):
- PGR031G1682
- PGR083G0204
